# Pantothenate and CoA biosynthesis - Paenibacillus ihbetae
KEGG pathway pib00770
Organism: Paenibacillus ihbetae (Prokaryotes > Bacteria > Bacilli > Paenibacillus)
The steps and any description are KEGG's general ones. This genome's genes are matched to them by orthology.
Only part of this genome's gene assignments is listed here.
Class: Metabolism > Metabolism of cofactors and vitamins

Pantothenate biosynthesis, valine/L-aspartate => pantothenate (module M00119, complete in this genome):
1) L-Valine <=> 3-Methyl-2-oxobutanoic acid. L-Valine + 2-Oxoglutarate <=> 3-Methyl-2-oxobutanoic acid + L-Glutamate (R01214, EC 2.6.1.42). Catalysed by branched-chain amino acid aminotransferase: BBD41_07130, BBD41_15450.
2) 3-Methyl-2-oxobutanoic acid => 2-Dehydropantoate. 5,10-Methylenetetrahydrofolate + 3-Methyl-2-oxobutanoic acid + H2O <=> Tetrahydrofolate + 2-Dehydropantoate (R01226, EC 2.1.2.11). Catalysed by 3-methyl-2-oxobutanoate hydroxymethyltransferase: BBD41_03910.
3) 2-Dehydropantoate <=> (R)-Pantoate. (R)-Pantoate + NADP+ <=> 2-Dehydropantoate + NADPH + H+ (R02472, EC 1.1.1.169). Catalysed by 2-dehydropantoate 2-reductase: BBD41_05910.
4) New starting compound: L-Aspartate => beta-Alanine. L-Aspartate <=> beta-Alanine + CO2 (R00489, EC 4.1.1.11). Catalysed by aspartate 1-decarboxylase: BBD41_03900.
5) (R)-Pantoate + beta-Alanine => Pantothenate. ATP + (R)-Pantoate + beta-Alanine <=> AMP + Diphosphate + Pantothenate (R02473, EC 6.3.2.1). Catalysed by pantoate--beta-alanine ligase: BBD41_03905.

Coenzyme A biosynthesis, pantothenate => CoA (module M00120, complete in this genome):
1) Pantothenate => D-4'-Phosphopantothenate. ATP + Pantothenate <=> ADP + D-4'-Phosphopantothenate (R03018, EC 2.7.1.33). Catalysed by type III pantothenate kinase: BBD41_13930.
2) D-4'-Phosphopantothenate => (R)-4'-Phosphopantothenoyl-L-cysteine. CTP + D-4'-Phosphopantothenate + L-Cysteine <=> CMP + Diphosphate + (R)-4'-Phosphopantothenoyl-L-cysteine (R04231, EC 6.3.2.5). Catalysed by phosphopantothenoylcysteine decarboxylase / phosphopantothenate---cysteine ligase: BBD41_05195.
3) (R)-4'-Phosphopantothenoyl-L-cysteine => Pantetheine 4'-phosphate. (R)-4'-Phosphopantothenoyl-L-cysteine <=> Pantetheine 4'-phosphate + CO2 (R03269, EC 4.1.1.36). Catalysed by phosphopantothenoylcysteine decarboxylase / phosphopantothenate---cysteine ligase: BBD41_05195.
4) Pantetheine 4'-phosphate <=> Dephospho-CoA. ATP + Pantetheine 4'-phosphate <=> Diphosphate + Dephospho-CoA (R03035, EC 2.7.7.3). Catalysed by pantetheine-phosphate adenylyltransferase: BBD41_24220.
5) Dephospho-CoA => CoA. ATP + Dephospho-CoA <=> ADP + CoA (R00130, EC 2.7.1.24). Catalysed by dephospho-CoA kinase: BBD41_21115.

Further reactions:
* 3-Aminopropanal => beta-Alanine. 3-Aminopropanal + NAD+ + H2O <=> beta-Alanine + NADH + H+ (R00904, EC 1.2.1.3). Catalysed by aldehyde dehydrogenase (NAD+): BBD41_18980.
* CoA + Apo-[acyl-carrier protein] => Acyl-carrier protein + Adenosine 3',5'-bisphosphate. CoA + Apo-[acyl-carrier protein] <=> Adenosine 3',5'-bisphosphate + Acyl-carrier protein (R01625, EC 2.7.8.7). Catalysed by holo-[acyl-carrier protein] synthase: BBD41_10635.
* Pyruvate => (S)-2-Acetolactate. (S)-2-Acetolactate + CO2 <=> 2 Pyruvate (R00226, EC 2.2.1.6). Catalysed by acetolactate synthase I/II/III large subunit: BBD41_00390, BBD41_12245, BBD41_17705, BBD41_20205, BBD41_29215; acetolactate synthase I/III small subunit: BBD41_00395, BBD41_20210.
* (S)-2-Acetolactate => (R)-2,3-Dihydroxy-3-methylbutanoate. (R)-2,3-Dihydroxy-3-methylbutanoate + NADP+ <=> (S)-2-Acetolactate + NADPH + H+ (R04439, EC 1.1.1.86). Catalysed by ketol-acid reductoisomerase: BBD41_20215.
* (R)-2,3-Dihydroxy-3-methylbutanoate => 3-Methyl-2-oxobutanoic acid. (R)-2,3-Dihydroxy-3-methylbutanoate <=> 3-Methyl-2-oxobutanoic acid + H2O (R04441, EC 4.2.1.9). Catalysed by dihydroxy-acid dehydratase: BBD41_01135, BBD41_06795.
* Pantetheine => Pantetheine 4'-phosphate. ATP + Pantetheine <=> ADP + Pantetheine 4'-phosphate (R02971, EC 2.7.1.33). Catalysed by type III pantothenate kinase: BBD41_13930.
* N-((R)-Pantothenoyl)-L-cysteine => (R)-4'-Phosphopantothenoyl-L-cysteine. ATP + N-((R)-Pantothenoyl)-L-cysteine <=> ADP + (R)-4'-Phosphopantothenoyl-L-cysteine (R04391, EC 2.7.1.33). Catalysed by type III pantothenate kinase: BBD41_13930.

Modules complete in this genome:
* Valine/isoleucine biosynthesis, pyruvate => valine / 2-oxobutanoate => isoleucine (M00019)
* Pantothenate biosynthesis, valine/L-aspartate => pantothenate (M00119)
* Coenzyme A biosynthesis, pantothenate => CoA (M00120)
